Organism: Halomonas urmiana. Proteins placed by automatic annotation (unreviewed entries).

Sub-pathway: GMP from XMP (L-Gln route)
Step 1 of 1: GMP synthase (glutamine-hydrolyzing) (EC 6.3.5.2). Genes: guaA (FEI13_16660, A0A5R8M955)
  XMP + L-glutamine + ATP + H2O = GMP + L-glutamate + AMP + diphosphate + 2 H(+) [RHEA:11680]

Pathway: GMP biosynthesis (purine metabolism) in Halomonas urmiana.
